Glycerol degradation via glycerol kinase pathway in Maribacter aquivivus

Class: Polyol metabolism. Proteins placed by automatic annotation (unreviewed entries).

Sub-pathway: sn-glycerol 3-phosphate from glycerol
Step 1 of 1: glycerol kinase (EC 2.7.1.30). Genes: glpK (SAMN04488007_0550, A0A1M6JVH6)
  glycerol + ATP = sn-glycerol 3-phosphate + ADP + H(+) [RHEA:21644]
